Tetrahydrofolate biosynthesis in Callorhinus ursinus

Class: Cofactor biosynthesis. Proteins placed by automatic annotation (unreviewed entries).

Sub-pathway: 5,6,7,8-tetrahydrofolate from 7,8-dihydrofolate
Step 1 of 1: dihydrofolate reductase (EC 1.5.1.3). Genes: LOC112815563 (A0A3Q7N760), LOC112832474 (A0A3Q7PZI1)
  (6S)-5,6,7,8-tetrahydrofolate + NADP(+) = 7,8-dihydrofolate + NADPH + H(+) [RHEA:15009]
